One subsystem of EMBL GEMs Celeribacter baekdonensis DSM 27375, a genome-scale metabolic model of Celeribacter baekdonensis DSM 27375: 10 reactions and 14 genes.
The model file names no subsystems; reactions are grouped by the subsystem or pathway that their identifiers have in BiGG, VMH, KEGG or MetaCyc, so a group may be only a fragment of its pathway.

1. Oxoglutarate dehydrogenase (dihydrolipoamide S-succinyltransferase), EC 2.3.1.61
   Coenzyme A + S Succinyldihydrolipoamide → Succinyl-CoA + Dihydrolipoamide  (cytosol)
   Genes: odhB [WP_074647357_1]

2. Succinyl-CoA synthetase (ADP-forming), EC 6.2.1.5
   ATP + Coenzyme A + Succinate ⇌ ADP + Phosphate + Succinyl-CoA  (cytosol)
   Genes: sucC [WP_009573388_1] and sucD [WP_074647359_1]

3. Fumarase, EC 4.2.1.2
   Fumarate + H2O ⇌ L-Malate  (cytosol)
   Genes: fumC [WP_074641319_1]

4. Malate dehydrogenase, EC 1.1.1.37
   L-Malate + Nicotinamide adenine dinucleotide ⇌ H+ + Nicotinamide adenine dinucleotide - reduced + Oxaloacetate  (cytosol)
   Genes: mdh [WP_009573385_1] or BLT54_RS05940 [WP_074642180_1] or WP_074642404.1 or WP_074646241.1

5. Citrate synthase, EC 2.3.3.3
   Acetyl-CoA + H2O + Oxaloacetate → Citrate + Coenzyme A + H+  (cytosol)
   Genes: gltA [WP_074640688_1]

6. Aconitase, EC 4.2.1.3
   Citrate ⇌ Isocitrate  (cytosol)
   Genes: acnA [WP_074640557_1]

7. Aconitase (half-reaction B, Isocitrate hydro-lyase), EC 4.2.1.3
   Cis-Aconitate + H2O ⇌ Isocitrate  (cytosol)
   Genes: acnA [WP_074640557_1]

8. Isocitrate dehydrogenase (NADP), EC 1.1.1.42
   Isocitrate + Nicotinamide adenine dinucleotide phosphate ⇌ 2-Oxoglutarate + CO2 + Nicotinamide adenine dinucleotide phosphate - reduced  (cytosol)
   Genes: BLT54_RS01400 [WP_074640328_1] or BLT54_RS03740 [WP_074641139_1]

9. 2-Oxogluterate dehydrogenase, EC 2.3.1.61
   2-Oxoglutarate + Coenzyme A + Nicotinamide adenine dinucleotide → CO2 + Nicotinamide adenine dinucleotide - reduced + Succinyl-CoA  (cytosol)
   Genes: lpdA [WP_074640618_1] and odhB [WP_074647357_1] and BLT54_RS20770 [WP_074647358_1]

10. Aconitase (half-reaction A, Citrate hydro-lyase), EC 4.2.1.3
   Citrate ⇌ Cis-Aconitate + H2O  (cytosol)
   Genes: acnA [WP_074640557_1]

Genes: acnA, odhB, lpdA, BLT54_RS20770, gltA, fumC, BLT54_RS01400, BLT54_RS03740, mdh, BLT54_RS05940, WP_074642404.1, WP_074646241.1, sucC, sucD

Subsystem: Citric Acid Cycle